Target: A6I394
Organism: Rattus norvegicus (translated from human by orthology)
Evidence: text mining, prediction, high-throughput screens or automatic expansion of pathway diagrams; not curated as such by hand
Identifier: A6I394

Text-mined or predicted regulation:
1. Transcription factors without a cited paper, each regulates transcription of A6I394: Hnf4a, Tfap2c [PAZAR, DoRothEA confidence D]